One subsystem of AGORA2 Klebsiella oxytoca ERR2221287, a genome-scale metabolic model of Klebsiella oxytoca ERR2221287, version 2.01: 11 reactions and 13 genes.
Reactions are grouped by the subsystem they have in other AGORA2 strains.

reaction | equation | compartment | EC | gene rule | PMID
3-methyl-2-oxobutanoate hydroxymethyltransferase | 3-methyl-2-oxobutanoate + H2O + 5,10-Methylenetetrahydrofolate → 2-Dehydropantoate + 5,6,7,8-Tetrahydrofolate | cytoplasm | 2.1.2.11 | ERR2221287.contigs.RAST.CDS.1582 | -
2 dehydropantoate 2 reductase | 2-Dehydropantoate + H+ + NADPH ⇌ NADP+ + (R)-Pantoate | cytoplasm | 1.1.1.169 | ERR2221287.contigs.RAST.CDS.2543 or ERR2221287.contigs.RAST.CDS.2881 or ERR2221287.contigs.RAST.CDS.885 or ERR2221287.contigs.RAST.CDS.5095 | -
pantothenate synthase | beta-alanine + ATP + (R)-Pantoate → AMP + H+ + (R)-Pantothenate + Diphosphate | cytoplasm | 6.3.2.1 | ERR2221287.contigs.RAST.CDS.1581 | -
Pantothenate Kinase | ATP + (R)-Pantothenate → D-4-Phosphopantothenate + ADP + H+ | cytoplasm | 2.7.1.33 | ERR2221287.contigs.RAST.CDS.1289 | -
Phosphopantothenate-Cysteine Ligase | D-4-Phosphopantothenate + ATP + L-cysteine → N-((R)-4-Phosphopantothenoyl)-L-cysteine + AMP + H+ + Diphosphate | cytoplasm | 6.3.2.-, 6.3.2.5 | ERR2221287.contigs.RAST.CDS.5541 | -
Phosphopantothenoylcysteine Decarboxylase | N-((R)-4-Phosphopantothenoyl)-L-cysteine + H+ → CO2 + Pantetheine 4-phosphate | cytoplasm | 4.1.1.36 | ERR2221287.contigs.RAST.CDS.5541 and ERR2221287.contigs.RAST.CDS.5541 | -
Phosphopantetheine Adenylyltransferase (Ec 2.7.7.3) | ATP + H+ + Pantetheine 4-phosphate → Dephospho-CoA + Diphosphate | cytoplasm | - | ERR2221287.contigs.RAST.CDS.5536 | -
Dephospho Coenzyme A Kinase | ATP + Dephospho-CoA → ADP + CoA + H+ | cytoplasm | 2.7.1.24 | ERR2221287.contigs.RAST.CDS.1544 | -
(R)-4-Phosphopantothenate:L-Cysteine Ligase Ec:6.3.2.5 | D-4-Phosphopantothenate + CTP + L-cysteine → N-((R)-4-Phosphopantothenoyl)-L-cysteine + CMP + H+ + Diphosphate | cytoplasm | 6.3.2.5 | ERR2221287.contigs.RAST.CDS.5541 | -
acyl-carrier protein synthase | apoprotein + CoA → acyl carrier protein + H+ + adenosine 3,5-bismonophosphate(4-) | cytoplasm | 2.7.8.7 | ERR2221287.contigs.RAST.CDS.2875 or ERR2221287.contigs.RAST.CDS.881 | -
[acyl-carrier-protein] phosphodiesterase | acyl carrier protein + H2O → apoprotein + H+ + Pantetheine 4-phosphate | cytoplasm | 3.1.4.14 | ERR2221287.contigs.RAST.CDS.2906 | -

Genes: ERR2221287.contigs.RAST.CDS.2875, ERR2221287.contigs.RAST.CDS.881, ERR2221287.contigs.RAST.CDS.2906, ERR2221287.contigs.RAST.CDS.1544, ERR2221287.contigs.RAST.CDS.2543, ERR2221287.contigs.RAST.CDS.2881, ERR2221287.contigs.RAST.CDS.885, ERR2221287.contigs.RAST.CDS.5095, ERR2221287.contigs.RAST.CDS.1582, ERR2221287.contigs.RAST.CDS.1581, ERR2221287.contigs.RAST.CDS.1289, ERR2221287.contigs.RAST.CDS.5541, ERR2221287.contigs.RAST.CDS.5536

Subsystem: CoA synthesis